Ubiquinone biosynthesis in Pseudoduganella aquatica

Class: Cofactor biosynthesis. Proteins placed by automatic annotation (unreviewed entries).

Member: chorismate lyase (EC 4.1.3.40). Genes: ubiC (GTP77_19735, A0A7X4HEL9)
  chorismate = 4-hydroxybenzoate + pyruvate [RHEA:16505]
Member: 4-hydroxybenzoate polyprenyltransferase (EC 2.5.1.39). Genes: ubiA (GTP77_07920, A0A7X4HAG9)
  all-trans-octaprenyl diphosphate + 4-hydroxybenzoate = 4-hydroxy-3-(all-trans-octaprenyl)benzoate + diphosphate [RHEA:27782]
Member: 2-methoxy-6-polyprenyl-1,4-benzoquinol methylase (EC 2.1.1.201); demethylmenaquinone methyltransferase (EC 2.1.1.163). Genes: ubiE (GTP77_06435, A0A7X4H956)
  a 2-methoxy-6-(all-trans-polyprenyl)benzene-1,4-diol + S-adenosyl-L-methionine = a 5-methoxy-2-methyl-3-(all-trans-polyprenyl)benzene-1,4-diol + S-adenosyl-L-homocysteine + H(+) [RHEA:28286]
  a 2-demethylmenaquinol + S-adenosyl-L-methionine = a menaquinol + S-adenosyl-L-homocysteine + H(+) [RHEA:42640]
Member: 4-hydroxy-3-polyprenylbenzoate decarboxylase (EC 4.1.1.98). Genes: ubiD (GTP77_24525, A0A7X4HI03)
  a 4-hydroxy-3-(all-trans-polyprenyl)benzoate + H(+) = a 2-(all-trans-polyprenyl)phenol + CO2 [RHEA:41680]
Member: 3-demethylubiquinol 3-O-methyltransferase (EC 2.1.1.64); 2-polyprenyl-6-hydroxyphenol methylase (EC 2.1.1.222). Genes: ubiG (GTP77_11955, A0A7X4HCF2)
  a 3-demethylubiquinol + S-adenosyl-L-methionine = a ubiquinol + S-adenosyl-L-homocysteine + H(+) [RHEA:44380]
  a 3-(all-trans-polyprenyl)benzene-1,2-diol + S-adenosyl-L-methionine = a 2-methoxy-6-(all-trans-polyprenyl)phenol + S-adenosyl-L-homocysteine + H(+) [RHEA:31411]
Member: 3-demethoxyubiquinol 3-hydroxylase (EC 1.14.99.60). Genes: coq7 (GTP77_08305, A0A7X4H9Y7)
  a 5-methoxy-2-methyl-3-(all-trans-polyprenyl)benzene-1,4-diol + AH2 + O2 = a 3-demethylubiquinol + A + H2O [RHEA:50908]
Other members. Genes: GTP77_21130 (A0A7X4HF53), ubiU (GTP77_22830, A0A7X4HF75), ubiT (GTP77_22820, A0A7X4HFS8), ubiK (GTP77_27360, A0A7X4HGW9), ubiV (GTP77_22825, A0A7X4HHD2), GTP77_04610 (A0A7X4KL14), ubiJ (GTP77_06425, A0A7X4KLB3), ubiB (GTP77_06420, A0A7X4KMC2)
